L-arginine degradation via ADI pathway in Microlunatus sagamiharensis

Class: Amino-acid degradation. Proteins placed by automatic annotation (unreviewed entries).

Sub-pathway: carbamoyl phosphate from L-arginine
Step 1 of 2: arginine deiminase (EC 3.5.3.6). Genes: arcA (SAMN04488544_3645, A0A1H2NCA2)
  L-arginine + H2O = L-citrulline + NH4(+) [RHEA:19597]
